Acinetobacter baumannii KAB08

Carbohydrate-active enzymes of this genome, by CAZy family (locus or protein name [GenBank protein]).
Taxonomy ID: 470
Lineage: cellular organisms; Bacteria; Pseudomonadati; Pseudomonadota; Gammaproteobacteria; Moraxellales; Moraxellaceae; Acinetobacter; Acinetobacter calcoaceticus/baumannii complex
Glycoside Hydrolases (GH) in 18 proteins; GlycosylTransferases (GT) in 22 proteins; Carbohydrate Esterases (CE) in 4 proteins; Carbohydrate-Binding Modules (CBM) in 5 proteins

GH3
  KAB08_00520 (NagZ) [AOX95524.1]
GH23
  KAB08_03053 [AOX98025.1]
  KAB08_03854 [AOX98788.1]
  KAB08_00209 [AOX95223.1]
  KAB08_03384 [AOX98335.1]
  KAB08_03050 [AOX98022.1]
GH23+CBM50+CBM50+CBM50+CBM50+CBM50+CBM50+CBM50+CBM50
  KAB08_01237 [AOX96225.1]
GH25
  KAB08_00218 [AOX95232.1]
GH103
  KAB08_00030 [AOX95056.1]
  KAB08_02606 [AOX97584.1]
GH108
  KAB08_02241 [AOX97224.1]
  KAB08_01335 [AOX96320.1]
  KAB08_02649 [AOX97624.1]
  KAB08_01211 [AOX96199.1]
  KAB08_03022 [AOX97995.1]
GHnc
  KAB08_02904 [AOX97877.1]
  KAB08_02607 [AOX97585.1]
GT2
  KAB08_03305 [AOX98267.1]
  KAB08_00540 [AOX95544.1]
  KAB08_02517 [AOX97500.1]
  KAB08_02967 [AOX97940.1]
  KAB08_01042 [AOX96030.1]
  KAB08_02863 [AOX97837.1]
  KAB08_02430 [AOX97413.1]
GT4
  KAB08_03304 [AOX98266.1]
  KAB08_00089 (Gtr22) [AOX95110.1]
  KAB08_00522 [AOX95526.1]
  KAB08_00093 [AOX95114.1]
  KAB08_00458 [AOX95462.1]
GT19
  KAB08_01790 (LpxB) [AOX96773.1]
GT20
  KAB08_00805 [AOX95800.1]
GT25
  KAB08_03302 [AOX98264.1]
GT28
  KAB08_03706 [AOX98645.1]
GT30
  KAB08_03679 (KdtA) [AOX98618.1]
GT51
  KAB08_02571 [AOX97550.1]
  KAB08_01092 (MtgA) [AOX96080.1]
  KAB08_03558 [AOX98505.1]
GT119
  KAB08_02605 (FtsW) [AOX97583.1]
  KAB08_00273 (FtsW) [AOX95287.1]
CE4
  KAB08_03720 [AOX98659.1]
  KAB08_02431 [AOX97414.1]
CE4+GH153
  KAB08_01041 [AOX96029.1]
CE11
  KAB08_03700 (LpxC) [AOX98639.1]
CBM50
  KAB08_03735 [AOX98674.1]
  KAB08_02807 (NlpD) [AOX97781.1]
  KAB08_00195 [AOX95214.1]
  KAB08_00822 [AOX95817.1]